Galactarate degradation in Entomomonas moraniae

Class: Carbohydrate acid metabolism. Proteins placed by automatic annotation (unreviewed entries).

Sub-pathway: D-glycerate from galactarate
Step 3 of 3: 2-hydroxy-3-oxopropionate reductase (EC 1.1.1.60). Genes: garR (DM558_10535, A0A3Q9JJQ7)
  (R)-glycerate + NADP(+) = 2-hydroxy-3-oxopropanoate + NADPH + H(+) [RHEA:18841]
  (R)-glycerate + NAD(+) = 2-hydroxy-3-oxopropanoate + NADH + H(+) [RHEA:18845]
